Peptidoglycan biosynthesis in Mucilaginibacter arboris

Class: Cell wall biogenesis. Proteins placed by automatic annotation (unreviewed entries).

Member: D-alanine--D-alanine ligase (EC 6.3.2.4). Genes: ddl (GO621_16325, A0A7K1T0K6)
  2 D-alanine + ATP = D-alanyl-D-alanine + ADP + phosphate + H(+) [RHEA:11224]
Member: UDP-N-acetylmuramate dehydrogenase (EC 1.3.1.98). Genes: murB (GO621_17520, A0A7K1T184)
  UDP-N-acetyl-alpha-D-muramate + NADP(+) = UDP-N-acetyl-3-O-(1-carboxyvinyl)-alpha-D-glucosamine + NADPH + H(+) [RHEA:12248]
Member: glutamate racemase (EC 5.1.1.3). Genes: murI (GO621_05125, A0A7K1SUB5)
  L-glutamate = D-glutamate [RHEA:12813]
Member: UDP-N-acetylmuramoyl-L-alanine--D-glutamate ligase (EC 6.3.2.9). Genes: murD (GO621_04225, A0A7K1STZ1)
  UDP-N-acetyl-alpha-D-muramoyl-L-alanine + D-glutamate + ATP = UDP-N-acetyl-alpha-D-muramoyl-L-alanyl-D-glutamate + ADP + phosphate + H(+) [RHEA:16429]
Member: UDP-N-acetylglucosamine 1-carboxyvinyltransferase (EC 2.5.1.7). Genes: murA (GO621_02075, A0A7K1SSN5)
  phosphoenolpyruvate + UDP-N-acetyl-alpha-D-glucosamine = UDP-N-acetyl-3-O-(1-carboxyvinyl)-alpha-D-glucosamine + phosphate [RHEA:18681]
Member: UDP-N-acetylmuramate--L-alanine ligase (EC 6.3.2.8). Genes: murC (GO621_04240, A0A7K1SUL0)
  UDP-N-acetyl-alpha-D-muramate + L-alanine + ATP = UDP-N-acetyl-alpha-D-muramoyl-L-alanine + ADP + phosphate + H(+) [RHEA:23372]
Member: UDP-N-acetylmuramoyl-L-alanyl-D-glutamate--2,6-diaminopimelate ligase (EC 6.3.2.13). Genes: murE (GO621_04215, A0A7K1STU6)
  UDP-N-acetyl-alpha-D-muramoyl-L-alanyl-D-glutamate + meso-2,6-diaminopimelate + ATP = UDP-N-acetyl-alpha-D-muramoyl-L-alanyl-gamma-D-glutamyl-meso-2,6-diaminopimelate + ADP + phosphate + H(+) [RHEA:23676]
Member: peptidoglycan glycosyltransferase (EC 2.4.99.28). Genes: mtgA (GO621_09990, A0A7K1SXA9)
  [GlcNAc-(1->4)-Mur2Ac(oyl-L-Ala-gamma-D-Glu-L-Lys-D-Ala-D-Ala)](n)-di-trans,octa-cis-undecaprenyl diphosphate + beta-D-GlcNAc-(1->4)-Mur2Ac(oyl-L-Ala-gamma-D-Glu-L-Lys-D-Ala-D-Ala)-di-trans,octa-cis-undecaprenyl diphosphate = [GlcNAc-(1->4)-Mur2Ac(oyl-L-Ala-gamma-D-Glu-L-Lys-D-Ala-D-Ala)](n+1)-di-trans,octa-cis-undecaprenyl diphosphate + di-trans,octa-cis-undecaprenyl diphosphate + H(+) [RHEA:23708]
Member: UDP-N-acetylmuramoyl-tripeptide--D-alanyl-D-alanine ligase (EC 6.3.2.10). Genes: murF (GO621_01575, A0A7K1SSK5)
  D-alanyl-D-alanine + UDP-N-acetyl-alpha-D-muramoyl-L-alanyl-gamma-D-glutamyl-meso-2,6-diaminopimelate + ATP = UDP-N-acetyl-alpha-D-muramoyl-L-alanyl-gamma-D-glutamyl-meso-2,6-diaminopimeloyl-D-alanyl-D-alanine + ADP + phosphate + H(+) [RHEA:28374]
Member: phospho-N-acetylmuramoyl-pentapeptide-transferase (EC 2.7.8.13). Genes: mraY (GO621_04220, A0A7K1STT8)
  UDP-N-acetyl-alpha-D-muramoyl-L-alanyl-gamma-D-glutamyl-meso-2,6-diaminopimeloyl-D-alanyl-D-alanine + di-trans,octa-cis-undecaprenyl phosphate = di-trans,octa-cis-undecaprenyl diphospho-N-acetyl-alpha-D-muramoyl-L-alanyl-D-glutamyl-meso-2,6-diaminopimeloyl-D-alanyl-D-alanine + UMP [RHEA:28386]
Member: undecaprenyldiphospho-muramoylpentapeptide beta-N-acetylglucosaminyltransferase (EC 2.4.1.227). Genes: murG (GO621_04235, A0A7K1STT2)
  di-trans,octa-cis-undecaprenyl diphospho-N-acetyl-alpha-D-muramoyl-L-alanyl-D-glutamyl-meso-2,6-diaminopimeloyl-D-alanyl-D-alanine + UDP-N-acetyl-alpha-D-glucosamine = di-trans,octa-cis-undecaprenyl diphospho-[N-acetyl-alpha-D-glucosaminyl-(1->4)]-N-acetyl-alpha-D-muramoyl-L-alanyl-D-glutamyl-meso-2,6-diaminopimeloyl-D-alanyl-D-alanine + UDP + H(+) [RHEA:31227]
Other members. Genes: GO621_10975 (A0A7K1SXK8)
